L-proline degradation into L-glutamate in Schistosoma bovis

Class: Amino-acid degradation. Proteins placed by automatic annotation (unreviewed entries).

Sub-pathway: L-glutamate from L-proline
Step 2 of 2: L-glutamate gamma-semialdehyde dehydrogenase (EC 1.2.1.88). Genes: DC041_0000137 (A0A430QJN6)
  L-glutamate 5-semialdehyde + NAD(+) + H2O = L-glutamate + NADH + 2 H(+) [RHEA:30235]
